Cofactor and Prosthetic Group Biosynthesis in Actinoplanes sp. N902-109
Subsystem of KBase model GCF_000389965.1, a genome-scale metabolic model of Actinoplanes sp. N902-109. It holds 4 reactions and 11 genes.
The model file names no subsystems; reactions are grouped by the subsystem or pathway that their identifiers have in BiGG, VMH, KEGG or MetaCyc, so a group may be only a fragment of its pathway.

reaction | equation | compartment | EC | gene rule | PMID
2C-methyl-D-erythritol 2,4 cyclodiphosphate dehydratase | NADH + H+ + 2-C-methyl-D-erythritol2-4-cyclodiphosphate => H2O + NAD + 1-Hydroxy-2-methyl-2-butenyl 4-diphosphate | cytosol | - | L083_RS33160 | -
S-adenosylmethione:2-demethylmenaquinone methyltransferase | S-Adenosyl-L-methionine + 2-Demethylmenaquinone 8 => S-Adenosyl-homocysteine + H+ + Menaquinone 8 | cytosol | - | L083_RS14770 | -
Cobalt-precorrin-2 C(20)-methyltransferase | S-Adenosyl-L-methionine + 2 H+ + Cobalt-precorrin 2 <=> S-Adenosyl-homocysteine + Cobalt-precorrin 3 | cytosol | 2.1.1.151 | L083_RS31645 | -
thiazole phosphate synthesis | ATP + L-Tyrosine + L-Cysteine + 1-deoxy-D-xylulose5-phosphate => H2O + CO2 + PPi + AMP + L-Alanine + 2 H+ + 4-Methyl-5--2-phosphoethyl-thiazole + 4-Hydroxy-benzylalcohol | cytosol | - | L083_RS04720 and L083_RS09345 and L083_RS04215 and L083_RS33955 and L083_RS18250 and L083_RS25230 and L083_RS04725 and L083_RS22715 | -

Genes: L083_RS33160, L083_RS14770, L083_RS04720, L083_RS09345, L083_RS04215, L083_RS33955, L083_RS18250, L083_RS25230, L083_RS04725, L083_RS22715, L083_RS31645